D-ribose degradation in Alsobacter soli

Class: Carbohydrate metabolism. Proteins placed by automatic annotation (unreviewed entries).

Sub-pathway: D-ribose 5-phosphate from beta-D-ribopyranose
Step 2 of 2: ribokinase (EC 2.7.1.15). Genes: rbsK (SLNSH_23605, A0A2T1HLJ3), rbsK (SLNSH_18680, A0A2T1HPF0)
  D-ribose + ATP = D-ribose 5-phosphate + ADP + H(+) [RHEA:13697]
